Pathway: Phosphatidylinositol signaling system - Maniola jurtina (meadow brown)
KEGG pathway mju04070
Organism: Maniola jurtina (meadow brown) (Eukaryotes > Animals > Insects > Lepidoptera)
Genes are placed on KEGG's reference pathway by orthology. The organism may not use every step.
Class: Environmental Information Processing > Signal transduction

Reactions:
* 1D-myo-Inositol 3-phosphate => myo-Inositol. 1D-myo-Inositol 3-phosphate + H2O <=> myo-Inositol + Orthophosphate (R01187, EC 3.1.3.25). Catalysed by myo-inositol-1(or 4)-monophosphatase: 123871966.
* myo-Inositol + CDP-diacylglycerol => 1-Phosphatidyl-D-myo-inositol. CDP-diacylglycerol + myo-Inositol <=> CMP + 1-Phosphatidyl-D-myo-inositol (R01802, EC 2.7.8.11). Catalysed by CDP-diacylglycerol--inositol 3-phosphatidyltransferase: Pis (123870951).
* 1-Phosphatidyl-D-myo-inositol => 1,2-Diacyl-sn-glycerol + Inositol 1-phosphate. 1-Phosphatidyl-D-myo-inositol + H2O <=> Inositol 1-phosphate + 1,2-Diacyl-sn-glycerol (R03332, EC 3.1.4.11). Catalysed by phosphatidylinositol phospholipase C, gamma-1: sl (123880687); phosphatidylinositol phospholipase C, beta: Plc21C (123869438), norpA (123873360); phosphatidylinositol phospholipase C, epsilon: 123878419.
* Inositol 1-phosphate => myo-Inositol. Inositol 1-phosphate + H2O <=> myo-Inositol + Orthophosphate (R01185, EC 3.1.3.25). Catalysed by myo-inositol-1(or 4)-monophosphatase: 123871966.
* 1,2-Diacyl-sn-glycerol => Phosphatidate. ATP + 1,2-Diacyl-sn-glycerol <=> ADP + Phosphatidate (R02240, EC 2.7.1.107). Catalysed by diacylglycerol kinase (ATP): 123864360, rdgA (123866080), 123868787, Dgkepsilon (123871796), Dgk (123878970).
* Phosphatidate => CDP-diacylglycerol. CTP + Phosphatidate <=> Diphosphate + CDP-diacylglycerol (R01799, EC 2.7.7.41). Catalysed by phosphatidate cytidylyltransferase: Cds (123866954).
* 1-Phosphatidyl-D-myo-inositol => 1-Phosphatidyl-1D-myo-inositol 4-phosphate. ATP + 1-Phosphatidyl-D-myo-inositol <=> ADP + 1-Phosphatidyl-1D-myo-inositol 4-phosphate (R03361, EC 2.7.1.67). Catalysed by phosphatidylinositol 4-kinase A: Pi4KIIIalpha (123871091); phosphatidylinositol 4-kinase type 2: Pi4KIIalpha (123876608); phosphatidylinositol 4-kinase B: fwd (123867544).
* 1-Phosphatidyl-1D-myo-inositol 4-phosphate => 1-Phosphatidyl-D-myo-inositol 4,5-bisphosphate. ATP + 1-Phosphatidyl-1D-myo-inositol 4-phosphate <=> ADP + 1-Phosphatidyl-D-myo-inositol 4,5-bisphosphate (R03469, EC 2.7.1.68). Catalysed by 1-phosphatidylinositol-4-phosphate 5-kinase: PIP5K59B (123878981).
* 1-Phosphatidyl-D-myo-inositol 4,5-bisphosphate => D-myo-Inositol 1,4,5-trisphosphate + 1,2-Diacyl-sn-glycerol. 1-Phosphatidyl-D-myo-inositol 4,5-bisphosphate + H2O <=> D-myo-Inositol 1,4,5-trisphosphate + 1,2-Diacyl-sn-glycerol (R03435, EC 3.1.4.11). Catalysed by phosphatidylinositol phospholipase C, gamma-1: sl; phosphatidylinositol phospholipase C, beta: Plc21C, norpA; phosphatidylinositol phospholipase C, epsilon: 123878419.
* D-myo-Inositol 1,4,5-trisphosphate => 1D-myo-Inositol 1,4-bisphosphate. D-myo-Inositol 1,4,5-trisphosphate + H2O <=> 1D-myo-Inositol 1,4-bisphosphate + Orthophosphate (R03394, EC 3.1.3.56). Catalysed by inositol polyphosphate 5-phosphatase INPP5A: 5PtaseI (123877541).
* 1D-myo-Inositol 1,4-bisphosphate => myo-Inositol 4-phosphate. 1D-myo-Inositol 1,3,4-trisphosphate + H2O <=> D-myo-Inositol 3,4-bisphosphate + Orthophosphate (R03427, EC 3.1.3.57). Catalysed by inositol polyphosphate 1-phosphatase: Ipp (123867665).
* myo-Inositol 4-phosphate => myo-Inositol. myo-Inositol 4-phosphate + H2O <=> myo-Inositol + Orthophosphate (R01186, EC 3.1.3.25). Catalysed by myo-inositol-1(or 4)-monophosphatase: 123871966.
* D-myo-Inositol 1,4,5-trisphosphate => 1D-myo-Inositol 1,3,4,5-tetrakisphosphate. ATP + D-myo-Inositol 1,4,5-trisphosphate <=> ADP + 1D-myo-Inositol 1,3,4,5-tetrakisphosphate (R03433, EC 2.7.1.127). Catalysed by 1D-myo-inositol-triphosphate 3-kinase: IP3K2 (123873158), IP3K1 (123879373).
* 1D-myo-Inositol 1,3,4,5-tetrakisphosphate => 1D-myo-Inositol 1,3,4-trisphosphate. 1D-myo-Inositol 1,3,4,5-tetrakisphosphate + H2O <=> 1D-myo-Inositol 1,3,4-trisphosphate + Orthophosphate (R03430, EC 3.1.3.56). Catalysed by inositol polyphosphate 5-phosphatase INPP5A: 5PtaseI.
* 1D-myo-Inositol 1,3,4-trisphosphate => D-myo-Inositol 3,4-bisphosphate. 1D-myo-Inositol 1,4-bisphosphate + H2O <=> myo-Inositol 4-phosphate + Orthophosphate (R03393, EC 3.1.3.57). Catalysed by inositol polyphosphate 1-phosphatase: Ipp.
* 1D-myo-Inositol 1,3,4-trisphosphate => 1D-myo-Inositol 1,3,4,6-tetrakisphosphate. ATP + 1D-myo-Inositol 1,3,4-trisphosphate <=> ADP + 1D-myo-Inositol 1,3,4,6-tetrakisphosphate (R03429, EC 2.7.1.159). Catalysed by inositol-1,3,4-trisphosphate 5/6-kinase / inositol-tetrakisphosphate 1-kinase: 123872983.
* 1D-myo-Inositol 1,3,4,6-tetrakisphosphate => 1D-myo-Inositol 1,3,4,5,6-pentakisphosphate. ATP + 1D-myo-Inositol 1,3,4,6-tetrakisphosphate <=> ADP + 1D-myo-Inositol 1,3,4,5,6-pentakisphosphate (R03478, EC 2.7.1.140). Catalysed by inositol-polyphosphate multikinase: Ipk2 (123873721).
* 1D-myo-Inositol 1,3,4,5,6-pentakisphosphate => Phytic acid. Phytic acid + ADP <=> 1D-myo-Inositol 1,3,4,5,6-pentakisphosphate + ATP (R05202, EC 2.7.1.158). Catalysed by inositol-pentakisphosphate 2-kinase: 123873658.
* Phytic acid => 1-Diphosinositol pentakisphosphate. ATP + Phytic acid <=> ADP + 1-Diphosinositol pentakisphosphate (R05799, EC 2.7.4.24). Catalysed by inositol-hexakisphosphate/diphosphoinositol-pentakisphosphate 1-kinase: l(1)G0196 (123880933).
* 1-Diphosinositol pentakisphosphate => 1D-myo-Inositol 1,5-bis(diphosphate) 2,3,4,6-tetrakisphosphate. ATP + 1-Diphosinositol pentakisphosphate <=> ADP + 1D-myo-Inositol 1,5-bis(diphosphate) 2,3,4,6-tetrakisphosphate (R10548, EC 2.7.4.21). Catalysed by inositol-hexakisphosphate 5-kinase: Ip6k (123872562).
* Phytic acid => 5-PP-InsP5. ATP + Phytic acid <=> ADP + 5-PP-InsP5 (R09087, EC 2.7.4.21). Catalysed by inositol-hexakisphosphate 5-kinase: Ip6k.
* 5-PP-InsP5 => 1D-myo-Inositol 1,5-bis(diphosphate) 2,3,4,6-tetrakisphosphate. ATP + 5-PP-InsP5 <=> ADP + 1D-myo-Inositol 1,5-bis(diphosphate) 2,3,4,6-tetrakisphosphate (R08964, EC 2.7.4.24). Catalysed by inositol-hexakisphosphate/diphosphoinositol-pentakisphosphate 1-kinase: l(1)G0196.
* 1D-myo-Inositol 1,3,4-trisphosphate => D-myo-Inositol 1,3-bisphosphate. 1D-myo-Inositol 1,3,4-trisphosphate + H2O <=> D-myo-Inositol 1,3-bisphosphate + Orthophosphate (R10950, EC 3.1.3.66). Catalysed by inositol polyphosphate-4-phosphatase: 123880155.
* 1D-myo-Inositol 1,3,4,5-tetrakisphosphate => 1D-myo-Inositol 1,3,4,5,6-pentakisphosphate. ATP + 1D-myo-Inositol 1,3,4,5-tetrakisphosphate <=> ADP + 1D-myo-Inositol 1,3,4,5,6-pentakisphosphate (R10953, EC 2.7.1.151). Catalysed by inositol-polyphosphate multikinase: Ipk2.
* D-myo-Inositol 1,4,5-trisphosphate => 1D-myo-Inositol 1,4,5,6-tetrakisphosphate. ATP + D-myo-Inositol 1,4,5-trisphosphate <=> ADP + 1D-myo-Inositol 1,4,5,6-tetrakisphosphate (R05800, EC 2.7.1.151). Catalysed by inositol-polyphosphate multikinase: Ipk2.
* 1D-myo-Inositol 1,4,5,6-tetrakisphosphate => 1D-myo-Inositol 1,3,4,5,6-pentakisphosphate. ATP + 1D-myo-Inositol 1,4,5,6-tetrakisphosphate <=> ADP + 1D-myo-Inositol 1,3,4,5,6-pentakisphosphate (R05801, EC 2.7.1.151). Catalysed by inositol-polyphosphate multikinase: Ipk2.
* 1-Phosphatidyl-D-myo-inositol 4,5-bisphosphate => 1-Phosphatidyl-1D-myo-inositol 4-phosphate. 1-Phosphatidyl-D-myo-inositol 4,5-bisphosphate + H2O <=> 1-Phosphatidyl-1D-myo-inositol 4-phosphate + Orthophosphate (R04404, EC 3.1.3.36). Catalysed by inositol polyphosphate 5-phosphatase INPP5B/F: Ocrl (123864591); inositol polyphosphate 5-phosphatase INPP5E: INPP5E (123871757); synaptojanin: Synj (123869529).
* 1-Phosphatidyl-1D-myo-inositol 4-phosphate => 1-Phosphatidyl-1D-myo-inositol 3,4-bisphosphate. ATP + 1-Phosphatidyl-1D-myo-inositol 4-phosphate <=> ADP + 1-Phosphatidyl-1D-myo-inositol 3,4-bisphosphate (R05795, EC 2.7.1.154). Catalysed by phosphatidylinositol-4-phosphate 3-kinase: Pi3K68D (123866409); phosphoinositide-3-kinase regulatory subunit alpha/beta/delta: Pi3K21B (123869620).
* 1-Phosphatidyl-1D-myo-inositol 3,4-bisphosphate => 1-Phosphatidyl-1D-myo-inositol 3-phosphate. D-myo-Inositol 3,4-bisphosphate + H2O <=> 1D-myo-Inositol 3-phosphate + Orthophosphate (R04372, EC 3.1.3.66). Catalysed by inositol polyphosphate-4-phosphatase: 123880155.
* 1-Phosphatidyl-1D-myo-inositol 3-phosphate => 1-Phosphatidyl-D-myo-inositol. 1-Phosphatidyl-1D-myo-inositol 3-phosphate + H2O <=> 1-Phosphatidyl-D-myo-inositol + Orthophosphate (R03363, EC 3.1.3.67). Catalysed by phosphatidylinositol-3,4,5-trisphosphate 3-phosphatase and dual-specificity protein phosphatase PTEN: Pten (123873908).
* 1-Phosphatidyl-D-myo-inositol => 1-Phosphatidyl-1D-myo-inositol 3-phosphate. ATP + 1-Phosphatidyl-D-myo-inositol <=> ADP + 1-Phosphatidyl-1D-myo-inositol 3-phosphate (R03362, EC 2.7.1.137, 2.7.1.154). Catalysed by phosphatidylinositol 3-kinase: Pi3K59F (123874285); phosphatidylinositol-4-phosphate 3-kinase: Pi3K68D; phosphoinositide-3-kinase regulatory subunit alpha/beta/delta: Pi3K21B.
* 1-Phosphatidyl-1D-myo-inositol 3-phosphate => 1-Phosphatidyl-1D-myo-inositol 3,5-bisphosphate. ATP + 1-Phosphatidyl-1D-myo-inositol 3-phosphate <=> ADP + 1-Phosphatidyl-1D-myo-inositol 3,5-bisphosphate (R05802, EC 2.7.1.150). Catalysed by 1-phosphatidylinositol-3-phosphate 5-kinase: fab1 (123868505).
* 1-Phosphatidyl-1D-myo-inositol 3,5-bisphosphate => 1-Phosphatidyl-1D-myo-inositol 5-phosphate. 1-Phosphatidyl-1D-myo-inositol 3,5-bisphosphate + H2O <=> 1-Phosphatidyl-1D-myo-inositol 5-phosphate + Orthophosphate (R10928, EC 3.1.3.95). Catalysed by myotubularin-related protein 1/2: mtm (123864907); myotubularin-related protein 3/4: 123870800; myotubularin-related protein 6/7/8: Mtmr6 (123876332).
* 1-Phosphatidyl-1D-myo-inositol 5-phosphate => 1-Phosphatidyl-D-myo-inositol 4,5-bisphosphate. ATP + 1-Phosphatidyl-1D-myo-inositol 5-phosphate <=> ADP + 1-Phosphatidyl-D-myo-inositol 4,5-bisphosphate (R05803, EC 2.7.1.149). Catalysed by 1-phosphatidylinositol-5-phosphate 4-kinase: PIP4K (123874489).
* 1-Phosphatidyl-D-myo-inositol 4,5-bisphosphate => Phosphatidylinositol-3,4,5-trisphosphate. ATP + 1-Phosphatidyl-D-myo-inositol 4,5-bisphosphate <=> ADP + Phosphatidylinositol-3,4,5-trisphosphate (R04545, EC 2.7.1.153). Catalysed by phosphatidylinositol-4,5-bisphosphate 3-kinase catalytic subunit alpha/beta/delta: Pi3K92E (123878438); phosphoinositide-3-kinase regulatory subunit alpha/beta/delta: Pi3K21B.
* Phosphatidylinositol-3,4,5-trisphosphate => 1-Phosphatidyl-D-myo-inositol 4,5-bisphosphate. Phosphatidylinositol-3,4,5-trisphosphate + H2O <=> 1-Phosphatidyl-D-myo-inositol 4,5-bisphosphate + Orthophosphate (R04513, EC 3.1.3.67). Catalysed by phosphatidylinositol-3,4,5-trisphosphate 3-phosphatase and dual-specificity protein phosphatase PTEN: Pten.
* 1-Phosphatidyl-D-myo-inositol 4,5-bisphosphate => 1-Phosphatidyl-1D-myo-inositol 5-phosphate. 1-Phosphatidyl-D-myo-inositol 4,5-bisphosphate + H2O <=> 1-Phosphatidyl-1D-myo-inositol 5-phosphate + Orthophosphate (R08981, EC 3.1.3.78). Catalysed by phosphatidylinositol-4,5-bisphosphate 4-phosphatase: 123868453.
* Phosphatidylinositol-3,4,5-trisphosphate => 1-Phosphatidyl-1D-myo-inositol 3,4-bisphosphate. Phosphatidylinositol-3,4,5-trisphosphate + H2O <=> 1-Phosphatidyl-1D-myo-inositol 3,4-bisphosphate + Orthophosphate (R09827, EC 3.1.3.36). Catalysed by inositol polyphosphate 5-phosphatase INPP5B/F: Ocrl; inositol polyphosphate 5-phosphatase INPP5E: INPP5E; synaptojanin: Synj.
* 1-Phosphatidyl-1D-myo-inositol 4-phosphate => 1,2-Diacyl-sn-glycerol + 1D-myo-Inositol 1,4-bisphosphate. 1-Phosphatidyl-1D-myo-inositol 4-phosphate + H2O <=> 1D-myo-Inositol 1,4-bisphosphate + 1,2-Diacyl-sn-glycerol (R10952, EC 3.1.4.11). Catalysed by phosphatidylinositol phospholipase C, gamma-1: sl; phosphatidylinositol phospholipase C, beta: Plc21C, norpA; phosphatidylinositol phospholipase C, epsilon: 123878419.
* 1-Phosphatidyl-1D-myo-inositol 4-phosphate => 1-Phosphatidyl-D-myo-inositol. 1-Phosphatidyl-1D-myo-inositol 4-phosphate + H2O <=> 1-Phosphatidyl-D-myo-inositol + Orthophosphate (R11680, EC 3.1.3.-). Catalysed by phosphatidylinositol 4-phosphatase: Sac1 (123865590); phosphatidylinositol 4-phosphatase: sp3 (123877873).
* 1-Phosphatidyl-D-myo-inositol => 1-Phosphatidyl-1D-myo-inositol 5-phosphate. ATP + 1-Phosphatidyl-D-myo-inositol <=> ADP + 1-Phosphatidyl-1D-myo-inositol 5-phosphate (R10951, EC 2.7.1.150). Catalysed by 1-phosphatidylinositol-3-phosphate 5-kinase: fab1.

Other genes on the map:
* 123868375: putative inositol monophosphatase 3 [K15759; EC 3.1.3.7]
* Itpr (123877448): inositol 1,4,5-trisphosphate receptor [K04958]
* Pkc53E (123872789): protein kinase C, brain isozyme [K02677; EC 2.7.11.13]
* 123870477: LOW QUALITY PROTEIN: calmodulin-like [K02183]
* 123872428: calmodulin-like isoform X1 [K02183]
* Eip63F-1 (123872459): LOW QUALITY PROTEIN: calcium-binding protein E63-1 [K02183]
* 123873654: calmodulin-like [K02183]
* 123879724: calmodulin-like protein 4 [K02183]
